Organism: Penicillium camemberti FM 013. Proteins placed by automatic annotation (unreviewed entries).

Other members. Genes: PCAMFM013_S021g000089 (A0A0G4PLC8)

Pathway: protein lipoylation via exogenous pathway (protein modification) in Penicillium camemberti FM 013.
